L-valine biosynthesis in Bifidobacterium anseris

Class: Amino-acid biosynthesis. Proteins placed by automatic annotation (unreviewed entries).

Sub-pathway: L-valine from pyruvate
Step 1 of 4: acetolactate synthase (EC 2.2.1.6). Genes: CGZ88_1322 (A0A2N5IY01), CGZ88_1321 (A0A2N5IY08)
  2 pyruvate + H(+) = (2S)-2-acetolactate + CO2 [RHEA:25249]
Step 2 of 4: ketol-acid reductoisomerase (NADP(+)) (EC 1.1.1.86); ketol-acid reductoisomerase [NAD(P)(+)] (EC 1.1.1.383). Genes: ilvC (CGZ88_1179, A0A2N5IXL4)
  (2R)-2,3-dihydroxy-3-methylbutanoate + NADP(+) = (2S)-2-acetolactate + NADPH + H(+) [RHEA:22068]
  (2R,3R)-2,3-dihydroxy-3-methylpentanoate + NADP(+) = (S)-2-ethyl-2-hydroxy-3-oxobutanoate + NADPH + H(+) [RHEA:13493]
Step 3 of 4: dihydroxy-acid dehydratase (EC 4.2.1.9). Genes: ilvD (CGZ88_0650, A0A2N5J2Q6)
  (2R)-2,3-dihydroxy-3-methylbutanoate = 3-methyl-2-oxobutanoate + H2O [RHEA:24809]
  (2R,3R)-2,3-dihydroxy-3-methylpentanoate = (S)-3-methyl-2-oxopentanoate + H2O [RHEA:27694]
Step 4 of 4: branched-chain-amino-acid transaminase (EC 2.6.1.42). Genes: CGZ88_0458 (A0A2N5J268)
  L-valine + 2-oxoglutarate = 3-methyl-2-oxobutanoate + L-glutamate [RHEA:24813]
  L-isoleucine + 2-oxoglutarate = (S)-3-methyl-2-oxopentanoate + L-glutamate [RHEA:24801]
  L-leucine + 2-oxoglutarate = 4-methyl-2-oxopentanoate + L-glutamate [RHEA:18321]
